# Exopolysaccharide biosynthesis - Streptomyces drozdowiczii
KEGG pathway sdrz00543
Organism: Streptomyces drozdowiczii (Prokaryotes > Bacteria > Actinomycetota > Streptomyces)
The steps and any description are KEGG's general ones. This genome's genes are matched to them by orthology.
Class: Metabolism > Glycan biosynthesis and metabolism

[Genes]
  NEH16_28935: glycosyltransferase [K03208]
  NEH16_09640: undecaprenyl/decaprenyl-phosphate alpha-N-acetylglucosaminyl 1-phosphate transferase [K02851; EC 2.7.8.33, 2.7.8.35]
